Pyruvate oxidation in Quatrionicoccus australiensis D9

Genome GCF_020510525.1 (Betaproteobacteria); 5 of 10 orthologous groups present.

- AceF, Pyruvate/2-oxoglutarate dehydrogenase complex, dihydrolipoamide acyltransferase (E2) component (COG0508; EC 2.3.1.12): KI612_RS07820 (WP_226443250.1, 408 aa), KI612_RS11640 (WP_226440249.1, 88 aa), KI612_RS17990 (WP_226441428.1, 544 aa), KI612_RS17995 (WP_226441429.1, 592 aa)
- PorA, Pyruvate:ferredoxin oxidoreductase or related 2-oxoacid:ferredoxin oxidoreductase, alpha subunit (COG0674; EC 1.2.7.1): KI612_RS11560 (WP_226440235.1, 1206 aa)
- PorB, Pyruvate:ferredoxin oxidoreductase or related 2-oxoacid:ferredoxin oxidoreductase, beta subunit (COG1013; EC 1.2.7.1): KI612_RS11560 (WP_226440235.1, 1206 aa)
- PorG, Pyruvate:ferredoxin oxidoreductase or related 2-oxoacid:ferredoxin oxidoreductase, gamma subunit (COG1014; EC 1.2.7.1): KI612_RS01310 (WP_226442049.1, 1158 aa), KI612_RS11560 (WP_226440235.1, 1206 aa), KI612_RS17975 (WP_226441425.1, 203 aa)
- AceE, Pyruvate dehydrogenase complex, dehydrogenase (E1) component (COG2609; EC 1.2.4.1): KI612_RS17985 (WP_226441427.1, 891 aa)
Not found in this genome: AcoB (COG0022), AcoA (COG1071), PorD (COG1144), PflD (COG1882), PDC1 (COG3961)
